Pathway: beta-Alanine metabolism - Arcanobacterium canis
KEGG pathway acas00410
Organism: Arcanobacterium canis (Prokaryotes > Bacteria > Actinomycetota > Arcanobacterium)
Derived from the reference map by orthology, which does not show that the pathway is active here.
Class: Metabolism > Metabolism of other amino acids

Reactions:
beta-Alanine => Pantothenate. ATP + (R)-Pantoate + beta-Alanine <=> AMP + Diphosphate + Pantothenate (R02473, EC 6.3.2.1). Catalysed by pantoate--beta-alanine ligase: panC (P7079_06925).
L-Aspartate => beta-Alanine. L-Aspartate <=> beta-Alanine + CO2 (R00489, EC 4.1.1.11). Catalysed by aspartate 1-decarboxylase: P7079_06920.
